Organism: Duganella dendranthematis AF9R3, genome GCF_012849375.1 (Betaproteobacteria); 12 of 14 orthologous groups of one pathway present.

- GlnS, Glutamyl-tRNA synthetase (COG0008; EC 6.1.1.17): HH213_RS00730 (WP_169110148.1, 469 aa), HH213_RS18320 (WP_169113180.1, 303 aa), HH213_RS18515 (WP_169113201.1, 588 aa)
- HemA, Glutamyl-tRNA reductase (COG0373; EC 1.2.1.70): HH213_RS11810 (WP_169112372.1, 424 aa)
- HemL, Glutamate-1-semialdehyde aminotransferase (COG0001; EC 5.4.3.8): HH213_RS06630 (WP_169111592.1, 428 aa)
- HemB, Delta-aminolevulinic acid dehydratase (porphobilinogen synthase) (COG0113; EC 4.2.1.24): HH213_RS13375 (WP_169112536.1, 338 aa)
- HemC, Porphobilinogen deaminase (COG0181; EC 2.5.1.61): HH213_RS00025 (WP_169110002.1, 315 aa), HH213_RS21100 (WP_169115300.1, 337 aa)
- HemD, Uroporphyrinogen-III synthase (COG1587; EC 4.2.1.75): HH213_RS21105 (WP_110848551.1, 263 aa)
- HemE, Uroporphyrinogen-III decarboxylase (COG0407; EC 4.1.1.37): HH213_RS10260 (WP_110845873.1, 361 aa)
- HemF, Coproporphyrinogen III oxidase, oxygen-dependent (COG0408; EC 1.3.3.3): HH213_RS05665 (WP_169111327.1, 307 aa)
- HemN, Coproporphyrinogen III oxidase, SAM-dependent (COG0635; EC 1.3.98.3): HH213_RS04055 (WP_169110947.1, 420 aa), HH213_RS10845 (WP_169112254.1, 470 aa)
- FldA, Protoporphyrinogen IX dehydrogenase (menaquionone) (COG0716; EC 1.3.5.3): HH213_RS25970 (WP_169114175.1, 197 aa)
- HemJ, Protoporphyrinogen oxidase HemJ (COG1981; EC 1.3.99.-): HH213_RS08695 (WP_169111999.1, 140 aa)
- HemH, Protoheme ferro-lyase (ferrochelatase) (COG0276; EC 4.99.1.1): HH213_RS08110 (WP_110845414.1, 369 aa)
Not found in this genome: HemY (COG1232), CysG2 (COG1648)

Pathway or system: Heme biosynthesis.
